# Protein translocation > chloroplast > thylakoid membrane Sec1 translocation system > component SecE1

Organism: Coffea canephora
Source: MapMan bin assignment (PLAZA 5.0)

Genes assigned to this bin (1):
- Cc03_g03840

Identifier: 23.1.5.3
Parent bin: Protein translocation > chloroplast > thylakoid membrane Sec1 translocation system
